# Solute transport > primary active transport > V-type ATPase complex > membrane V0 subcomplex > subunit a

Organism: Glycine max
Source: MapMan bin assignment (PLAZA 5.0)

Genes assigned to this bin (9):
- Glyma.04G027532
- Glyma.11G151079
- LOC100776037 (V-type proton ATPase subunit a1)
- LOC100783125 (V-type proton ATPase subunit a3)
- LOC100787574 (V-type proton ATPase subunit a2)
- LOC100793301 (V-type proton ATPase subunit a1)
- LOC100800799 (V-type proton ATPase subunit a1)
- LOC100805813 (V-type proton ATPase subunit a3)
- LOC100810062 (V-type proton ATPase subunit a3)

Identifier: 24.1.1.1.1
Parent bin: Solute transport > primary active transport > V-type ATPase complex > membrane V0 subcomplex
